MapMan bin: Solute transport > carrier-mediated transport > APC superfamily
Species: Triticum aestivum
Database: MapMan bin assignment (PLAZA 5.0)
Identifier: 24.2.3
Parent bin: Solute transport > carrier-mediated transport
Child terms with annotated genes: Solute transport > carrier-mediated transport > APC superfamily > SulP family (42); Solute transport > carrier-mediated transport > APC superfamily > metal cation transporter (NRAMP) (21); Solute transport > carrier-mediated transport > APC superfamily > potassium cation transporter (HAK/KUP/KT) (89); Solute transport > carrier-mediated transport > APC superfamily > NCS-1 family (6); Solute transport > carrier-mediated transport > APC superfamily > NCS-2 family (34); Solute transport > carrier-mediated transport > APC superfamily > AAAP family (203); Solute transport > carrier-mediated transport > APC superfamily > APC family (81); Solute transport > carrier-mediated transport > APC superfamily > borate transporter (BOR) (13); Solute transport > carrier-mediated transport > APC superfamily > proton:urea symporter (DUR) (3); Solute transport > carrier-mediated transport > APC superfamily > aromatic amino acid transporter (HAAAP) (9); Solute transport > carrier-mediated transport > APC superfamily > cation:chloride co-transporter (CCC) (9)

Solute transport > carrier-mediated transport > APC superfamily > SulP family (42):
- LOC123190662 (molybdate transporter 1)
- LOC123093133 (low affinity sulfate transporter 3)
- LOC123070775 (probable sulfate transporter 3.5)
- TraesCS7B03G0647900
- LOC123190744 (probable sulfate transporter 3.3)
- LOC123112138 (sulfate transporter 1.2)
- LOC123141750 (sulfate transporter 3.1)
- LOC123054898 (probable sulfate transporter 3.3)
- LOC123103907 (sulfate transporter 1.2)
- LOC123159732 (probable sulfate transporter 3.3)
- LOC123087984 (probable sulfate transporter 3.4)
- LOC123150081 (probable sulfate transporter 3.4)
- TraesCS4B03G0702700
- LOC123093233 (sulfate transporter 3.1)
- LOC123165583 (probable sulfate transporter 3.4)
- LOC123046984 (molybdate transporter 2)
- LOC123098408 (low affinity sulfate transporter 3)
- LOC100415876 (molybdate transporter 2)
- LOC123103345 (sulfate transporter 4.1, chloroplastic)
- LOC123164301 (molybdate transporter 1)
- LOC123190656 (molybdate transporter 2-like)
- LOC123047075 (probable sulfate transporter 3.3)
- LOC123121678 (sulfate transporter 1.2)
- LOC123127432 (low affinity sulfate transporter 3)
- LOC123098495 (sulfate transporter 3.1)
- LOC123098407 (sulfate transporter 1.2)
- LOC100415856 (sulfate transporter 3.1)
- LOC123111539 (sulfate transporter 4.1, chloroplastic)
- LOC123154853 (probable sulfate transporter 3.3)
- LOC123120804 (sulfate transporter 4.1, chloroplastic)
- LOC123084958 (sulfate transporter 1.2)
- LOC123039491 (molybdate transporter 1-like)
- LOC123084959 (low affinity sulfate transporter 3)
- LOC123134471 (sulfate transporter 3.1-like)
- LOC123167177 (probable sulfate transporter 3.3)
- LOC123147698 (molybdate transporter 1)
- LOC123084956 (sulfate transporter 1.2)
- LOC123130910 (sulfate transporter 3.2-like)
- LOC123098406 (sulfate transporter 1.2)
- LOC100136990 (probable sulfate transporter 3.5)
- TraesCS4B03G0702800
- LOC123079164 (probable sulfate transporter 3.5)

Solute transport > carrier-mediated transport > APC superfamily > metal cation transporter (NRAMP) (21):
LOC123061194, LOC123078369, LOC123151258, LOC123099580, LOC123167175, LOC123119624, LOC123094486, LOC123166850, LOC123102422, LOC123157470, LOC123093420, LOC123149091, LOC123110597, LOC123069893, LOC123098324, LOC123085022, LOC123100355, LOC123086848, LOC123084686, LOC123158021, LOC123093043

Solute transport > carrier-mediated transport > APC superfamily > potassium cation transporter (HAK/KUP/KT) (89):
- LOC100682483 (potassium transporter 1)
- LOC123043691 (probable potassium transporter 9)
- LOC123043775 (potassium transporter 7)
- LOC123044710 (probable potassium transporter 14)
- LOC123045161 (potassium transporter 22)
- LOC123045353 (potassium transporter 1)
- LOC123045355 (potassium transporter 19)
- LOC123046448 (probable potassium transporter 11)
- LOC123046486 (probable potassium transporter 15)
- LOC123051559 (probable potassium transporter 9)
- LOC123051639 (potassium transporter 7)
- LOC123052573 (probable potassium transporter 14)
- LOC123052988 (potassium transporter 22)
- LOC123053193 (potassium transporter 19)
- LOC123054287 (probable potassium transporter 11)
- LOC123054341 (probable potassium transporter 15)
- LOC123059099 (potassium transporter 5)
- LOC123059125 (potassium transporter 6)
- LOC123059336 (potassium transporter 19-like)
- LOC123063230 (potassium transporter 5)
- LOC123063288 (probable potassium transporter 2)
- LOC123066324 (potassium transporter 6)
- LOC123066537 (potassium transporter 19)
- LOC123072138 (potassium transporter 5)
- LOC123072140 (potassium transporter 5-like)
- LOC123072240 (probable potassium transporter 2)
- LOC123075369 (potassium transporter 6)
- LOC123075578 (potassium transporter 19-like)
- LOC123076484 (potassium transporter 5)
- LOC123080413 (potassium transporter 5)
- LOC123080482 (probable potassium transporter 2)
- LOC123083122 (potassium transporter 1)
- LOC123085805 (putative potassium transporter 8)
- LOC123089343 (potassium transporter 1)
- LOC123092199 (putative potassium transporter 8)
- LOC123097535 (putative potassium transporter 8)
- LOC123098763 (potassium transporter 1)
- LOC123103635 (potassium transporter 23-like)
- LOC123103923 (probable potassium transporter 17)
- LOC123103924 (probable potassium transporter 17)
- LOC123104845 (potassium transporter 18)
- LOC123106118 (putative potassium transporter 12)
- LOC123111848 (potassium transporter 23)
- LOC123113122 (potassium transporter 18)
- LOC123116256 (probable potassium transporter 17)
- LOC123116257 (probable potassium transporter 17)
- LOC123121414 (potassium transporter 23)
- LOC123121696 (probable potassium transporter 17)
- LOC123122653 (potassium transporter 18)
- LOC123124884 (probable potassium transporter 17)
- LOC123128280 (potassium transporter 25)
- LOC123128298 (probable potassium transporter 16)
- LOC123130175 (potassium transporter 19-like)
- LOC123130176 (potassium transporter 19-like)
- LOC123133500 (potassium transporter 19)
- LOC123133501 (potassium transporter 19-like)
- LOC123134486 (probable potassium transporter 16)
- LOC123138134 (potassium transporter 25)
- LOC123138591 (probable potassium transporter 3)
- LOC123140958 (potassium transporter 19-like)
- LOC123141760 (probable potassium transporter 16)
- LOC123143342 (potassium transporter 19)
- LOC123145391 (potassium transporter 25)
- LOC123148375 (potassium transporter 10)
- LOC123149134 (probable potassium transporter 13)
- LOC123150115 (potassium transporter 24)
- LOC123151237 (potassium transporter 26)
- LOC123152478 (probable potassium transporter 4)
- LOC123156982 (potassium transporter 10)
- LOC123159986 (potassium transporter 24)
- LOC123160082 (potassium transporter 26-like)
- LOC123161450 (probable potassium transporter 13)
- LOC123164425 (potassium transporter 10)
- LOC123166095 (probable potassium transporter 13)
- LOC123166399 (potassium transporter 24)
- LOC123167448 (probable potassium transporter 3)
- LOC123167744 (potassium transporter 26)
- LOC123171196 (probable potassium transporter 4)
- LOC123180084 (putative potassium transporter 12)
- LOC123182516 (probable potassium transporter 3)
- LOC123187489 (probable potassium transporter 9)
- LOC123187564 (potassium transporter 7)
- LOC123187974 (putative potassium transporter 12)
- LOC123188463 (probable potassium transporter 14)
- LOC123188791 (potassium transporter 22)
- LOC123189107 (potassium transporter 1)
- LOC123189108 (potassium transporter 19-like)
- LOC123190183 (probable potassium transporter 11)
- LOC123190222 (probable potassium transporter 15)

Solute transport > carrier-mediated transport > APC superfamily > NCS-1 family (6):
- LOC123144999 (purine-uracil permease NCS1)
- LOC123137724 (purine-uracil permease NCS1)
- LOC123160157 (purine-uracil permease NCS1-like)
- LOC123167789 (purine-uracil permease NCS1-like)
- LOC123151312 (purine-uracil permease NCS1-like)
- LOC123127909 (purine-uracil permease NCS1)

Solute transport > carrier-mediated transport > APC superfamily > NCS-2 family (34):
LOC123044767, LOC123052704, LOC123062117, LOC123062655, LOC123070395, LOC123070842, LOC123071476, LOC123079234, LOC123079813, LOC123086868, LOC123087206, LOC123090753, LOC123091113, LOC123095772, LOC123096113, LOC123102401, LOC123103493, LOC123103649, LOC123105713, LOC123107477, LOC123110573, LOC123111701, LOC123111858, LOC123114045, LOC123119600,
LOC123121243, LOC123121426, LOC123123538, LOC123128398, LOC123138263, LOC123145517, LOC123180182, LOC123188539, LOC123188711

Solute transport > carrier-mediated transport > APC superfamily > AAAP family (203):
LOC123047006, LOC123159588, LOC123081575, LOC123045669, LOC123054176, LOC123138895, LOC123189615, LOC123057782, LOC123190052, LOC123045664, LOC123105633, LOC123102868, LOC123189039, LOC123097058, LOC123091326, LOC123189493, LOC123182197, LOC123128700, LOC123145066, LOC123053542, LOC123085956, LOC123100295, LOC123049471, LOC123070159, LOC123145830,
LOC123041494, LOC123080186, LOC123041489, LOC123110769, LOC123069982, LOC123110654, LOC123159805, LOC123150590, LOC123162492, LOC123166524, LOC123080139, LOC123062947, LOC123116048, LOC123128231, LOC123189019, LOC123091745, LOC123113952, LOC123186141, LOC123098082, LOC123086837, LOC123054838, LOC123167588, TraesCS2D03G1052600, LOC123165078, LOC123046790,
LOC123061515, LOC123159007, LOC123102837, LOC123113953, LOC123102581, LOC123149535, LOC123082275, LOC123190681, LOC123062788, LOC123106669, LOC123157388, LOC123119768, LOC123079810, LOC123053110, LOC123142892, LOC123123450, LOC123044974, LOC123137660, LOC123187154, LOC123040206, LOC123105631, LOC123094612, LOC123086584, LOC123076743, LOC123157823,
LOC123049328, LOC123066026, LOC123124429, LOC123138068, LOC123079965, LOC123148900, LOC123052996, LOC123062946, TraesCS4B03G0165800, LOC123080137, LOC123189436, LOC123100546, LOC123049546, LOC123162663, LOC123086308, LOC123085185, LOC123079602, LOC123077389, LOC123165452, LOC123121036, LOC123058863, LOC123150815, LOC123135349, LOC123150085, LOC123079800,
LOC123042818, LOC123142745, LOC123096405, LOC123045277, LOC123054162, LOC123053540, LOC123090224, LOC123041330, LOC123071821, LOC123169510, LOC123186628, LOC123058218, LOC123157144, LOC123127966, LOC123067835, LOC123071626, LOC123127199, LOC123188911, LOC123169459, LOC123102860, LOC123141742, LOC123165772, LOC123092784, LOC123052896, LOC123166218,
TraesCS6D03G0770500, LOC123148337, LOC123182085, LOC123149394, LOC123188914, LOC123157166, LOC123089227, LOC123062653, LOC123145331, LOC123172252, LOC123045863, LOC123045169, LOC123050693, LOC123083692, LOC123096303, LOC123147982, LOC123111072, LOC123147483, LOC123046322, LOC123071474, LOC123135358, LOC123106944, LOC123071819, LOC123190067, LOC123185580,
LOC123144285, LOC123096729, LOC123062948, LOC123130889, LOC123115790, LOC123071247, LOC123062457, LOC123131547, LOC123138896, LOC123111010, LOC123190274, LOC123075072, LOC123165690, LOC123046303, LOC123056652, LOC123053737, LOC123111061, LOC123120041, LOC123138067, LOC123150258, LOC123134457, LOC123169957, LOC123129743, LOC123167024, LOC123120415,
LOC123099568, LOC123133920, LOC123071879, LOC123160597, LOC123166203, LOC123183302, LOC123050088, LOC123130881, LOC123147983, LOC123062642, LOC123049468, LOC123147487, LOC123086647, LOC123056152, LOC123057943, LOC123159767, LOC123071464, LOC123045722, LOC123189433, LOC123053596, LOC123071820, LOC123185574, LOC123180334, LOC123123449, LOC123136796,
LOC123062991, LOC123164534, LOC123145333

Solute transport > carrier-mediated transport > APC superfamily > APC family (81):
LOC123172400, LOC123104917, LOC123121863, LOC123160995, LOC123190217, LOC123169158, LOC123122258, LOC123115643, LOC123122729, LOC123180914, LOC123116627, LOC123189953, LOC123053351, LOC123110160, LOC123102984, LOC123107493, LOC123067170, LOC123127907, LOC123106494, LOC123059375, LOC123090042, LOC123059374, LOC123144998, LOC123102042, LOC123054330,
LOC123080663, LOC123176575, LOC123104107, LOC123046194, LOC123120147, LOC123102069, LOC123078534, LOC123059373, LOC123056630, LOC123110175, LOC123090561, LOC123069242, LOC123126153, LOC123067218, LOC123111134, LOC123189253, LOC123082683, LOC123128099, LOC123060286, LOC123080661, LOC123093791, LOC123076026, LOC123061436, LOC123119631, LOC123119196,
LOC123075610, LOC123077303, LOC123067352, LOC123125226, LOC123095602, LOC123070080, LOC123112332, LOC123119221, LOC123060642, LOC123045502, LOC123149098, TraesCS3A03G1139400, LOC123046479, LOC123102430, LOC123087371, LOC123172402, LOC123066582, LOC123124275, LOC123110601, LOC123077760, LOC123145189, LOC123075613, TraesCS5D03G0725400, LOC123099027, LOC123072436,
TraesCS3B03G1325600, LOC123117718, LOC123137727, LOC123049699, LOC123072435, LOC123137886

Solute transport > carrier-mediated transport > APC superfamily > borate transporter (BOR) (13):
- LOC100136989 (boron transporter 4)
- LOC123040455 (boron transporter 4)
- LOC123060513 (boron transporter 4)
- LOC123069077 (boron transporter 4)
- LOC123089431 (boron transporter 4)
- LOC123098897 (boron transporter 4)
- LOC123102540 (probable boron transporter 2)
- LOC123105830 (boron transporter 4)
- LOC123110731 (probable boron transporter 2)
- LOC123114713 (boron transporter 4)
- LOC123119727 (boron transporter 1)
- LOC123158963 (boron transporter 4)
- LOC123180684 (boron transporter 4)

Solute transport > carrier-mediated transport > APC superfamily > proton:urea symporter (DUR) (3):
LOC123050950, LOC123126778, LOC123181516

Solute transport > carrier-mediated transport > APC superfamily > aromatic amino acid transporter (HAAAP) (9):
LOC123043823, LOC123051689, LOC123085056, LOC123085312, LOC123092732, LOC123092996, LOC123098026, LOC123098282, LOC123187606

Solute transport > carrier-mediated transport > APC superfamily > cation:chloride co-transporter (CCC) (9):
LOC123040257, LOC123048433, LOC123104848, LOC123113126, LOC123122655, LOC123152636, LOC123156354, LOC123169668, LOC123184468
